One subsystem of EMBL GEMs Arthrobacter enclensis NIO 1008, a genome-scale metabolic model of Arthrobacter enclensis NIO 1008: 20 reactions and 20 genes.
The model file names no subsystems; reactions are grouped by the subsystem or pathway that their identifiers have in BiGG, VMH, KEGG or MetaCyc, so a group may be only a fragment of its pathway.

- L-Aspartate + GTP + IMP -> N6-(1,2-Dicarboxyethyl)-AMP + GDP + 2 H+ + Phosphate in the cytosol. Adenylosuccinate synthase (EC 6.3.4.4), encoded by WP_015935889.1.
- N6-(1,2-Dicarboxyethyl)-AMP <-> AMP + Fumarate in the cytosol. Adenylsuccinate lyase (EC 4.3.2.2), encoded by WP_058269292.1.
- (S)-2-[5-Amino-1-(5-phospho-D-ribosyl)imidazole-4-carboxamido]succinate <-> 5-Amino-1-(5-Phospho-D-ribosyl)imidazole-4-carboxamide + Fumarate in the cytosol. Adenylosuccinate lyase (EC 4.3.2.2), encoded by WP_058269292.1.
- 10-Formyltetrahydrofolate + 5-Amino-1-(5-Phospho-D-ribosyl)imidazole-4-carboxamide <-> 5-Formamido-1-(5-phospho-D-ribosyl)imidazole-4-carboxamide + 5,6,7,8-Tetrahydrofolate in the cytosol. Phosphoribosylaminoimidazolecarboxamide formyltransferase (EC 2.1.2.3), encoded by WP_058268603.1.
- H2O + IMP <-> 5-Formamido-1-(5-phospho-D-ribosyl)imidazole-4-carboxamide in the cytosol. IMP cyclohydrolase (EC 3.5.4.10), encoded by WP_058268603.1.
- 10-Formyltetrahydrofolate + N1-(5-Phospho-D-ribosyl)glycinamide <-> N2-Formyl-N1-(5-phospho-D-ribosyl)glycinamide + H+ + 5,6,7,8-Tetrahydrofolate in the cytosol. Phosphoribosylglycinamide formyltransferase (EC 2.1.2.2), encoded by WP_058268600.1.
- ATP + N2-Formyl-N1-(5-phospho-D-ribosyl)glycinamide + L-Glutamine + H2O -> ADP + 2-(Formamido)-N1-(5-phospho-D-ribosyl)acetamidine + L-Glutamate + H+ + Phosphate in the cytosol. Phosphoribosylformylglycinamidine synthase (EC 6.3.5.3), encoded by WP_058268924.1 and WP_058268925.1.
- ATP + 2-(Formamido)-N1-(5-phospho-D-ribosyl)acetamidine -> ADP + 5-amino-1-(5-phospho-D-ribosyl)imidazole + 2 H+ + Phosphate in the cytosol. Phosphoribosylaminoimidazole synthase (EC 6.3.3.1), encoded by WP_058267840.1.
- L-Aspartate + Carbamoyl phosphate -> N-Carbamoyl-L-aspartate + H+ + Phosphate in the cytosol. Aspartate carbamoyltransferase (EC 2.1.3.2), encoded by WP_058267411.1.
- (S)-Dihydroorotate + H2O <-> N-Carbamoyl-L-aspartate + H+ in the cytosol. Dihydroorotase (EC 3.5.2.3), encoded by WP_058267410.1.
- ATP + L-Glutamine + H2O + UTP -> ADP + CTP + L-Glutamate + 2 H+ + Phosphate in the cytosol. CTP synthase (glutamine) (EC 6.3.4.2), encoded by WP_058267001.1.
- (S)-Dihydroorotate + Ubiquinone-8 -> Orotate + Ubiquinol-8 in the cytosol. Dihydoorotic acid dehydrogenase (quinone8), encoded by WP_058267369.1.
- Orotidine 5'-phosphate + Diphosphate <-> Orotate + 5-Phospho-alpha-D-ribose 1-diphosphate in the cytosol. Orotate phosphoribosyltransferase (EC 2.4.2.10), encoded by WP_058268950.1.
- L-Glutamine + H2O + 5-Phospho-alpha-D-ribose 1-diphosphate -> L-Glutamate + Diphosphate + 5-Phospho-beta-D-ribosylamine in the cytosol. Glutamine phosphoribosyldiphosphate amidotransferase (EC 2.4.2.14), encoded by WP_058267839.1 or WP_058269185.1.
- ATP + Glycine + 5-Phospho-beta-D-ribosylamine <-> ADP + N1-(5-Phospho-D-ribosyl)glycinamide + H+ + Phosphate in the cytosol. Phosphoribosylglycinamide synthase (EC 6.3.4.13), encoded by WP_058266123.1.
- (S)-Dihydroorotate + Menaquinone 8 -> Menaquinol 8 + Orotate in the cytosol. Dihydroorotic acid (menaquinone-8), encoded by WP_058267369.1.
- H2O + IMP + Nicotinamide adenine dinucleotide -> H+ + Nicotinamide adenine dinucleotide - reduced + Xanthosine 5'-phosphate in the cytosol. IMP dehydrogenase (EC 1.1.1.205), encoded by WP_058266430.1 or WP_058266584.1.
- ATP + L-Glutamine + H2O + Xanthosine 5'-phosphate -> AMP + L-Glutamate + GMP + 2 H+ + Diphosphate in the cytosol. GMP synthase (EC 6.3.5.2), encoded by WP_058266589.1.
- H+ + Orotidine 5'-phosphate -> CO2 + UMP in the cytosol. Orotidine-5'-phosphate decarboxylase (EC 4.1.1.23), encoded by WP_058267406.1.
- 5-amino-1-(5-phospho-D-ribosyl)imidazole-4-carboxylate + L-Aspartate + ATP -> (S)-2-[5-Amino-1-(5-phospho-D-ribosyl)imidazole-4-carboxamido]succinate + ADP + H+ + Phosphate in the cytosol. Phosphoribosylaminoimidazolesuccinocarboxamide synthase (EC 6.3.2.6), encoded by WP_058266124.1.

Subsystem: Purine and Pyrimidine Biosynthesis